Organism: Solanum lycopersicum
Source: MapMan bin assignment (MapMan store resource 539)

Sensing and signalling (12):
LOC101256382, LOC101256634, LOC101256914, LOC101259988, LOC101261180, LOC101262742, LOC101265192, LOC101265920, Solyc02g081520, Solyc03g112950, Solyc03g117530, Solyc08g076190

Crosslink (DPC) repair (2):
LOC101257338 LOC101267289

Repair polymerase activities (7):
LOC101248333, LOC101257297, LOC101263644, LOC101264323, Solyc01g099220, Solyc01g107510, Solyc08g068120

Homologous recombination repair (32):
LOC101244924, LOC101245831, LOC101247749, LOC101247940, LOC101251938, LOC101253055, LOC101253591, LOC101255234, LOC101255831, LOC101256776, LOC101257695, LOC101261194, LOC101262030, LOC101263499, LOC101264126, LOC101264320, LOC101265551, LOC101267881, LOC101267999, RAD51, Solyc01g006460, Solyc01g086930, Solyc02g050200, Solyc02g050210, Solyc02g071530,
Solyc04g025510, Solyc09g015180, Solyc09g066080, Solyc10g018870, Solyc11g073220, Solyc12g041980, Solyc12g042000

Nonhomologous end-joining (NHEJ) repair (7):
LOC101246372, LOC101247661, LOC101252591, LOC101253129, LOC101260670, Solyc07g017990, Solyc11g067250

Base excision repair (15):
DML2, LOC101244972, LOC101246064, LOC101246406, LOC101248783, LOC101255344, LOC101255875, LOC101258844, LOC101262281, LOC101264772, LOC101268807, Solyc03g111600, Solyc09g009080, Solyc09g083003, Solyc11g018510

Nucleotide excision repair (28):
DDB1, LOC101244148, LOC101244728, LOC101246966, LOC101248768, LOC101248777, LOC101249845, LOC101251406, LOC101251518, LOC101252814, LOC101253215, LOC101254133, LOC101255378, LOC101255497, LOC101255649, LOC101257631, LOC101258663, LOC101260299, LOC101261110, LOC101265536, LOC101265816, LOC101265989, LOC101266987, LOC101268093, Solyc06g073820,
Solyc08g028693, Solyc08g079610, Solyc09g031610

Mismatch repair (6):
LOC101248748, LOC112941390, MLH1, Solyc06g069230, Solyc07g018350, Solyc09g074990

Interstrand crosslink (ICL) repair (1):
- LOC101255547 (uncharacterized LOC101255547)

Photoreactivation (2):
LOC101262840 LOC101262697

MapMan bin: DNA damage response
Identifier: 14
Child terms with annotated genes: DNA damage response > DNA damage sensing and signalling (12); DNA damage response > DNA-protein crosslink (DPC) repair (2); DNA damage response > DNA repair polymerase activities (7); DNA damage response > homologous recombination repair (HR) (32); DNA damage response > nonhomologous end-joining (NHEJ) repair (7); DNA damage response > base excision repair (BER) (15); DNA damage response > nucleotide excision repair (NER) (28); DNA damage response > mismatch repair (MMR) (6); DNA damage response > interstrand crosslink (ICL) repair (1); DNA damage response > photoreactivation (2)
